Lipopolysaccharide biosynthesis in Oceaniferula marina

Class: Bacterial outer membrane biogenesis. Proteins placed by automatic annotation (unreviewed entries).

Member: 3-deoxy-8-phosphooctulonate synthase (EC 2.5.1.55). Genes: kdsA (HW115_07330, A0A851GCG1)
  D-arabinose 5-phosphate + phosphoenolpyruvate + H2O = 3-deoxy-alpha-D-manno-2-octulosonate-8-phosphate + phosphate [RHEA:14053]
